Bacillus paralicheniformis QN7

Carbohydrate-active enzymes of this genome, by CAZy family (locus or protein name [GenBank protein]).
Taxonomy ID: 1648923
Lineage: cellular organisms; Bacteria; Bacillati; Bacillota; Bacilli; Caryophanales; Bacillaceae; Bacillus; Bacillus subtilis group
Glycoside Hydrolases (GH) in 73 proteins; GlycosylTransferases (GT) in 48 proteins; Polysaccharide Lyases (PL) in 8 proteins; Carbohydrate Esterases (CE) in 14 proteins; Carbohydrate-Binding Modules (CBM) in 30 proteins

GH1 (6): ACTDI5_21495 [XYT17163.1]; ACTDI5_21415 [XYT17148.1]; ACTDI5_02030 [XYT17641.1]; ACTDI5_03920 [XYT19324.1]; ACTDI5_13290 [XYT15677.1]; ACTDI5_21285 [XYT17122.1]
GH3 (1): ACTDI5_01015 [XYT17455.1]
GH3+CBM92+CBM6 (1): ACTDI5_18445 [XYT16593.1]
GH4 (5): ACTDI5_01775 [XYT17593.1]; ACTDI5_20960 (LicH) [XYT17059.1]; ACTDI5_14425 [XYT15876.1]; ACTDI5_04530 (GlvA) [XYT18079.1]; ACTDI5_06025 (MelA) [XYT18335.1]
GH5 (2): ACTDI5_09600 [XYT18998.1]; ACTDI5_09605 [XYT18999.1]
GH5+CBM3 (1): ACTDI5_10705 [XYT19414.1]
GH8 (1): ACTDI5_06560 [XYT18434.1]
GH9+CBM3 (1): ACTDI5_09590 [XYT18996.1]
GH11 (1): ACTDI5_03000 [XYT17808.1]
GH12 (1): ACTDI5_17290 [XYT16381.1]
GH13 (4): ACTDI5_17275 [XYT16378.1]; ACTDI5_04240 (TreC) [XYT18023.1]; ACTDI5_03525 [XYT17892.1]; ACTDI5_03485 (AmyS) [XYT17884.1]
GH16 (1): ACTDI5_16110 (BglS) [XYT16183.1]
GH18 (2): ACTDI5_01795 [XYT17597.1]; ACTDI5_04180 [XYT18011.1]
GH18+CBM5 (1): ACTDI5_01790 [XYT17596.1]
GH23 (2): ACTDI5_06615 [XYT18445.1]; ACTDI5_11430 [XYT15339.1]
GH25+CBM50+CBM50 (2): ACTDI5_07205 [XYT18556.1]; ACTDI5_15325 [XYT16036.1]
GH26 (1): ACTDI5_03870 [XYT17955.1]
GH28 (1): ACTDI5_18285 [XYT16563.1]
GH30 (1): ACTDI5_18635 [XYT19522.1]
GH31 (2): ACTDI5_10875 [XYT19221.1]; ACTDI5_18440 (YicI) [XYT16592.1]
GH32 (3): ACTDI5_19015 [XYT16698.1]; ACTDI5_21315 [XYT17128.1]; ACTDI5_20605 [XYT16994.1]
GH32+CBM66 (1): ACTDI5_14720 [XYT15927.1]
GH33 (1): ACTDI5_18230 [XYT16552.1]
GH42 (3): ACTDI5_07645 [XYT18636.1]; ACTDI5_21800 [XYT17219.1]; ACTDI5_02320 [XYT17696.1]
GH43 (3): ACTDI5_06850 [XYT18488.1]; ACTDI5_15945 [XYT16153.1]; ACTDI5_21515 [XYT19553.1]
GH43+CBM6 (1): ACTDI5_18640 [XYT16628.1]
GH43+CBM91 (3): ACTDI5_04575 [XYT18087.1]; ACTDI5_14700 (XynB) [XYT15924.1]; ACTDI5_04570 [XYT18086.1]
GH48 (1): ACTDI5_09595 [XYT18997.1]
GH51 (1): ACTDI5_15905 (ArfA) [XYT16147.1]
GH53 (1): ACTDI5_21795 [XYT17218.1]
GH65 (1): ACTDI5_03520 [XYT17891.1]
GH68 (1): ACTDI5_19010 [XYT16697.1]
GH73 (3): ACTDI5_19615 [XYT16809.1]; ACTDI5_19575 [XYT16802.1]; ACTDI5_15360 [XYT16043.1]
GH105 (2): ACTDI5_07595 [XYT18627.1]; ACTDI5_16600 [XYT16272.1]
GH126 (1): ACTDI5_21570 [XYT19554.1]
GH171 (1): ACTDI5_01010 [XYT17454.1]
GHnc (4): ACTDI5_07445 [XYT18600.1]; ACTDI5_15370 [XYT16045.1]; ACTDI5_07135 [XYT18542.1]; ACTDI5_01340 [XYT17511.1]
GT1 (3): ACTDI5_02735 [XYT17769.1]; ACTDI5_04445 [XYT18062.1]; ACTDI5_09940 (YjiC) [XYT19060.1]
GT2 (11): ACTDI5_21585 [XYT17179.1]; ACTDI5_18905 [XYT16676.1]; ACTDI5_18930 [XYT16681.1]; ACTDI5_04665 [XYT18104.1]; ACTDI5_19585 [XYT16804.1]; ACTDI5_20590 [XYT16991.1]; ACTDI5_21365 [XYT17138.1]; ACTDI5_04290 [XYT18033.1]; ACTDI5_18915 [XYT16678.1]; ACTDI5_11125 [XYT19271.1]; ACTDI5_19465 (TuaG) [XYT16785.1]
GT4 (13): ACTDI5_19490 (TuaC) [XYT16790.1]; ACTDI5_19460 (TuaH) [XYT16784.1]; ACTDI5_19610 [XYT16808.1]; ACTDI5_12395 (BshA) [XYT19434.1]; ACTDI5_19550 [XYT16798.1]; ACTDI5_10950 [XYT19236.1]; ACTDI5_18935 [XYT16682.1]; ACTDI5_11450 [XYT15343.1]; ACTDI5_18925 [XYT16680.1]; ACTDI5_16745 [XYT16300.1]; ACTDI5_19560 (fragment) [XYT16800.1]; ACTDI5_19605 [XYT16807.1]; ACTDI5_13820 [XYT15774.1]
GT4+GT2 (1): ACTDI5_04285 [XYT18032.1]
GT5 (1): ACTDI5_16920 (GlgA) [XYT16332.1]
GT8 (1): ACTDI5_20835 [XYT17037.1]
GT26 (1): ACTDI5_19540 [XYT19528.1]
GT28 (3): ACTDI5_08895 (MurG) [XYT18869.1]; ACTDI5_12115 [XYT15468.1]; ACTDI5_17210 [XYT16365.1]
GT35 (1): ACTDI5_16915 [XYT16331.1]
GT51 (4): ACTDI5_20420 [XYT16959.1]; ACTDI5_17410 [XYT16401.1]; ACTDI5_12325 [XYT15504.1]; ACTDI5_05750 [XYT18287.1]
GT119 (6): ACTDI5_08705 [XYT18832.1]; ACTDI5_03450 (RodA) [XYT17878.1]; ACTDI5_03455 (FtsW) [XYT17879.1]; ACTDI5_08890 (SpovE) [XYT18868.1]; ACTDI5_20660 [XYT17005.1]; ACTDI5_20655 [XYT17004.1]
GT122 (1): ACTDI5_18920 [XYT16679.1]
GTnc (1): ACTDI5_04280 [XYT18031.1]
PL1 (3): ACTDI5_21105 [XYT17087.1]; ACTDI5_07750 [XYT18653.1]; ACTDI5_16060 [XYT19492.1]
PL3 (1): ACTDI5_19180 [XYT16729.1]
PL9 (1): ACTDI5_10760 [XYT19205.1]
PL11 (2): ACTDI5_07620 [XYT19367.1]; ACTDI5_07630 [XYT18633.1]
PL26 (1): ACTDI5_07650 [XYT18637.1]
CE4 (6): ACTDI5_09665 [XYT19011.1]; ACTDI5_05475 [XYT18236.1]; ACTDI5_00955 (PdaB) [XYT17449.1]; ACTDI5_12735 [XYT15576.1]; ACTDI5_03480 [XYT17883.1]; ACTDI5_04390 (PdaA) [XYT19330.1]
CE7 (1): ACTDI5_01990 [XYT17633.1]
CE8 (1): ACTDI5_18210 [XYT16549.1]
CE9 (1): ACTDI5_22120 (NagA) [XYT17273.1]
CE12 (4): ACTDI5_07625 [XYT18632.1]; ACTDI5_21025 [XYT17072.1]; ACTDI5_07640 [XYT18635.1]; ACTDI5_07605 [XYT18629.1]
CE14 (1): ACTDI5_12400 (Bshb1) [XYT19435.1]
CBM34+GH13 (1): ACTDI5_03495 [XYT17886.1]
CBM48+GH13 (1): ACTDI5_16935 (GlgB) [XYT16335.1]
CBM50 (6): ACTDI5_08290 [XYT18751.1]; ACTDI5_12680 [XYT19442.1]; ACTDI5_07450 [XYT18601.1]; ACTDI5_15580 [XYT16085.1]; ACTDI5_07140 [XYT18543.1]; ACTDI5_15185 (SafA) [XYT16013.1]
CBM50+CBM50 (4): ACTDI5_07295 [XYT18572.1]; ACTDI5_11480 [XYT15349.1]; ACTDI5_12715 [XYT15572.1]; ACTDI5_05295 [XYT18204.1]
CBM50+CBM50+CBM50+CBM50 (1): ACTDI5_11780 [XYT15404.1]
CBM50+CBM50+GH18 (2): ACTDI5_09960 [XYT19064.1]; ACTDI5_00130 [XYT17320.1]
CBM63 (1): ACTDI5_11815 [XYT15411.1]
CBM68+CBM48+GH13 (1): ACTDI5_16480 (PulA) [XYT16250.1]